Organism: Nicotiana sylvestris
Source: PlantRegMap (part 3 of 4)

Genes with the motif in their promoter, continued:
LOC104230052 LOC104230075 LOC104230079 LOC104230088 LOC104230094 LOC104230098 LOC104230101 LOC104230104 LOC104230111 LOC104230116 LOC104230117 LOC104230118 LOC104230129 LOC104230130 LOC104230131 LOC104230132 LOC104230136 LOC104230140 LOC104230142 LOC104230145 LOC104230152 LOC104230154 LOC104230157 LOC104230167 LOC104230168
LOC104230179 LOC104230183 LOC104230185 LOC104230194 LOC104230209 LOC104230210 LOC104230216 LOC104230219 LOC104230230 LOC104230234 LOC104230235 LOC104230239 LOC104230245 LOC104230263 LOC104230275 LOC104230280 LOC104230282 LOC104230287 LOC104230292 LOC104230295 LOC104230299 LOC104230304 LOC104230306 LOC104230312 LOC104230316
LOC104230337 LOC104230340 LOC104230348 LOC104230352 LOC104230353 LOC104230355 LOC104230359 LOC104230364 LOC104230367 LOC104230371 LOC104230373 LOC104230374 LOC104230383 LOC104230387 LOC104230390 LOC104230411 LOC104230414 LOC104230424 LOC104230426 LOC104230432 LOC104230440 LOC104230455 LOC104230456 LOC104230461 LOC104230466
LOC104230467 LOC104230470 LOC104230471 LOC104230472 LOC104230477 LOC104230482 LOC104230485 LOC104230490 LOC104230493 LOC104230523 LOC104230530 LOC104230532 LOC104230533 LOC104230536 LOC104230542 LOC104230555 LOC104230561 LOC104230562 LOC104230566 LOC104230567 LOC104230569 LOC104230570 LOC104230577 LOC104230579 LOC104230592
LOC104230604 LOC104230605 LOC104230607 LOC104230608 LOC104230613 LOC104230615 LOC104230620 LOC104230624 LOC104230626 LOC104230632 LOC104230634 LOC104230635 LOC104230636 LOC104230649 LOC104230664 LOC104230668 LOC104230672 LOC104230673 LOC104230677 LOC104230686 LOC104230700 LOC104230707 LOC104230725 LOC104230733 LOC104230736
LOC104230741 LOC104230745 LOC104230749 LOC104230752 LOC104230753 LOC104230757 LOC104230765 LOC104230766 LOC104230772 LOC104230778 LOC104230783 LOC104230786 LOC104230789 LOC104230792 LOC104230793 LOC104230794 LOC104230797 LOC104230808 LOC104230810 LOC104230814 LOC104230817 LOC104230819 LOC104230823 LOC104230829 LOC104230834
LOC104230841 LOC104230846 LOC104230852 LOC104230859 LOC104230871 LOC104230872 LOC104230879 LOC104230881 LOC104230883 LOC104230893 LOC104230894 LOC104230904 LOC104230905 LOC104230914 LOC104230915 LOC104230930 LOC104230939 LOC104230942 LOC104230947 LOC104230967 LOC104230968 LOC104230972 LOC104230985 LOC104230995 LOC104230999
LOC104231002 LOC104231007 LOC104231010 LOC104231014 LOC104231021 LOC104231022 LOC104231025 LOC104231027 LOC104231032 LOC104231037 LOC104231042 LOC104231045 LOC104231049 LOC104231063 LOC104231069 LOC104231090 LOC104231092 LOC104231094 LOC104231104 LOC104231113 LOC104231114 LOC104231118 LOC104231130 LOC104231134 LOC104231137
LOC104231148 LOC104231152 LOC104231158 LOC104231163 LOC104231170 LOC104231171 LOC104231177 LOC104231186 LOC104231188 LOC104231189 LOC104231190 LOC104231191 LOC104231192 LOC104231197 LOC104231198 LOC104231220 LOC104231229 LOC104231236 LOC104231237 LOC104231238 LOC104231243 LOC104231252 LOC104231253 LOC104231256 LOC104231267
LOC104231268 LOC104231275 LOC104231285 LOC104231288 LOC104231311 LOC104231319 LOC104231320 LOC104231329 LOC104231332 LOC104231336 LOC104231339 LOC104231340 LOC104231345 LOC104231348 LOC104231352 LOC104231360 LOC104231366 LOC104231367 LOC104231368 LOC104231374 LOC104231376 LOC104231377 LOC104231381 LOC104231392 LOC104231394
LOC104231401 LOC104231405 LOC104231411 LOC104231424 LOC104231436 LOC104231440 LOC104231451 LOC104231452 LOC104231453 LOC104231463 LOC104231469 LOC104231472 LOC104231473 LOC104231474 LOC104231486 LOC104231490 LOC104231497 LOC104231498 LOC104231499 LOC104231500 LOC104231503 LOC104231508 LOC104231509 LOC104231511 LOC104231545
LOC104231550 LOC104231555 LOC104231561 LOC104231566 LOC104231567 LOC104231568 LOC104231574 LOC104231577 LOC104231584 LOC104231585 LOC104231588 LOC104231590 LOC104231591 LOC104231593 LOC104231600 LOC104231605 LOC104231609 LOC104231616 LOC104231622 LOC104231624 LOC104231628 LOC104231629 LOC104231630 LOC104231634 LOC104231636
LOC104231651 LOC104231657 LOC104231658 LOC104231662 LOC104231666 LOC104231668 LOC104231670 LOC104231674 LOC104231678 LOC104231681 LOC104231685 LOC104231688 LOC104231690 LOC104231691 LOC104231692 LOC104231696 LOC104231699 LOC104231700 LOC104231701 LOC104231711 LOC104231723 LOC104231733 LOC104231737 LOC104231740 LOC104231749
LOC104231750 LOC104231751 LOC104231758 LOC104231773 LOC104231779 LOC104231783 LOC104231793 LOC104231806 LOC104231808 LOC104231812 LOC104231814 LOC104231818 LOC104231824 LOC104231829 LOC104231830 LOC104231837 LOC104231841 LOC104231852 LOC104231857 LOC104231874 LOC104231882 LOC104231884 LOC104231886 LOC104231892 LOC104231893
LOC104231900 LOC104231906 LOC104231908 LOC104231912 LOC104231913 LOC104231918 LOC104231923 LOC104231926 LOC104231927 LOC104231932 LOC104231935 LOC104231937 LOC104231941 LOC104231946 LOC104231951 LOC104231954 LOC104231973 LOC104231974 LOC104231975 LOC104231994 LOC104231996 LOC104232001 LOC104232002 LOC104232004 LOC104232006
LOC104232007 LOC104232012 LOC104232022 LOC104232025 LOC104232027 LOC104232031 LOC104232037 LOC104232040 LOC104232046 LOC104232053 LOC104232058 LOC104232071 LOC104232095 LOC104232096 LOC104232097 LOC104232099 LOC104232104 LOC104232105 LOC104232107 LOC104232109 LOC104232110 LOC104232118 LOC104232126 LOC104232133 LOC104232136
LOC104232137 LOC104232139 LOC104232140 LOC104232142 LOC104232145 LOC104232146 LOC104232152 LOC104232157 LOC104232159 LOC104232160 LOC104232180 LOC104232189 LOC104232190 LOC104232199 LOC104232203 LOC104232209 LOC104232217 LOC104232218 LOC104232228 LOC104232230 LOC104232233 LOC104232236 LOC104232242 LOC104232243 LOC104232249
LOC104232253 LOC104232254 LOC104232258 LOC104232260 LOC104232263 LOC104232266 LOC104232271 LOC104232280 LOC104232287 LOC104232298 LOC104232300 LOC104232308 LOC104232331 LOC104232342 LOC104232343 LOC104232344 LOC104232350 LOC104232357 LOC104232358 LOC104232359 LOC104232360 LOC104232364 LOC104232365 LOC104232367 LOC104232371
LOC104232372 LOC104232373 LOC104232380 LOC104232390 LOC104232398 LOC104232399 LOC104232408 LOC104232413 LOC104232416 LOC104232417 LOC104232418 LOC104232433 LOC104232436 LOC104232439 LOC104232443 LOC104232457 LOC104232458 LOC104232467 LOC104232474 LOC104232481 LOC104232492 LOC104232497 LOC104232498 LOC104232500 LOC104232501
LOC104232510 LOC104232511 LOC104232513 LOC104232514 LOC104232515 LOC104232521 LOC104232527 LOC104232529 LOC104232536 LOC104232541 LOC104232546 LOC104232548 LOC104232553 LOC104232562 LOC104232568 LOC104232572 LOC104232582 LOC104232585 LOC104232589 LOC104232590 LOC104232592 LOC104232593 LOC104232597 LOC104232599 LOC104232602
LOC104232619 LOC104232625 LOC104232635 LOC104232636 LOC104232637 LOC104232639 LOC104232645 LOC104232656 LOC104232657 LOC104232667 LOC104232668 LOC104232676 LOC104232689 LOC104232699 LOC104232704 LOC104232705 LOC104232709 LOC104232710 LOC104232712 LOC104232716 LOC104232731 LOC104232737 LOC104232746 LOC104232748 LOC104232750
LOC104232752 LOC104232758 LOC104232761 LOC104232766 LOC104232767 LOC104232769 LOC104232770 LOC104232781 LOC104232782 LOC104232793 LOC104232794 LOC104232799 LOC104232820 LOC104232826 LOC104232829 LOC104232831 LOC104232836 LOC104232837 LOC104232844 LOC104232852 LOC104232858 LOC104232859 LOC104232863 LOC104232866 LOC104232871
LOC104232873 LOC104232875 LOC104232876 LOC104232878 LOC104232883 LOC104232884 LOC104232886 LOC104232894 LOC104232901 LOC104232904 LOC104232919 LOC104232927 LOC104232929 LOC104232930 LOC104232933 LOC104232935 LOC104232936 LOC104232937 LOC104232947 LOC104232950 LOC104232957 LOC104232971 LOC104232973 LOC104232976 LOC104232977
LOC104232978 LOC104232991 LOC104232994 LOC104233002 LOC104233022 LOC104233032 LOC104233035 LOC104233036 LOC104233037 LOC104233041 LOC104233043 LOC104233052 LOC104233062 LOC104233066 LOC104233067 LOC104233075 LOC104233079 LOC104233082 LOC104233088 LOC104233090 LOC104233091 LOC104233093 LOC104233098 LOC104233112 LOC104233123
LOC104233129 LOC104233132 LOC104233142 LOC104233145 LOC104233159 LOC104233170 LOC104233175 LOC104233176 LOC104233187 LOC104233189 LOC104233197 LOC104233198 LOC104233218 LOC104233220 LOC104233228 LOC104233229 LOC104233231 LOC104233235 LOC104233237 LOC104233242 LOC104233243 LOC104233247 LOC104233250 LOC104233251 LOC104233255
LOC104233266 LOC104233277 LOC104233282 LOC104233287 LOC104233290 LOC104233299 LOC104233304 LOC104233331 LOC104233332 LOC104233335 LOC104233337 LOC104233339 LOC104233341 LOC104233349 LOC104233351 LOC104233354 LOC104233359 LOC104233367 LOC104233371 LOC104233382 LOC104233383 LOC104233388 LOC104233390 LOC104233406 LOC104233407
LOC104233419 LOC104233422 LOC104233428 LOC104233432 LOC104233442 LOC104233454 LOC104233455 LOC104233467 LOC104233474 LOC104233475 LOC104233480 LOC104233484 LOC104233485 LOC104233497 LOC104233500 LOC104233509 LOC104233512 LOC104233515 LOC104233516 LOC104233523 LOC104233526 LOC104233531 LOC104233539 LOC104233542 LOC104233543
LOC104233546 LOC104233548 LOC104233551 LOC104233564 LOC104233570 LOC104233571 LOC104233573 LOC104233584 LOC104233589 LOC104233598 LOC104233600 LOC104233601 LOC104233602 LOC104233609 LOC104233610 LOC104233625 LOC104233628 LOC104233634 LOC104233637 LOC104233653 LOC104233655 LOC104233657 LOC104233668 LOC104233670 LOC104233674
LOC104233680 LOC104233685 LOC104233688 LOC104233690 LOC104233695 LOC104233697 LOC104233699 LOC104233700 LOC104233707 LOC104233712 LOC104233750 LOC104233759 LOC104233760 LOC104233767 LOC104233770 LOC104233773 LOC104233775 LOC104233777 LOC104233783 LOC104233784 LOC104233786 LOC104233787 LOC104233793 LOC104233796 LOC104233806
LOC104233809 LOC104233815 LOC104233828 LOC104233829 LOC104233835 LOC104233844 LOC104233848 LOC104233859 LOC104233863 LOC104233865 LOC104233867 LOC104233869 LOC104233871 LOC104233879 LOC104233883 LOC104233890 LOC104233894 LOC104233896 LOC104233900 LOC104233901 LOC104233903 LOC104233906 LOC104233913 LOC104233914 LOC104233926
LOC104233936 LOC104233946 LOC104233947 LOC104233950 LOC104233953 LOC104233977 LOC104233985 LOC104234007 LOC104234020 LOC104234021 LOC104234025 LOC104234033 LOC104234040 LOC104234046 LOC104234060 LOC104234078 LOC104234091 LOC104234108 LOC104234111 LOC104234119 LOC104234120 LOC104234122 LOC104234125 LOC104234127 LOC104234138
LOC104234140 LOC104234141 LOC104234143 LOC104234153 LOC104234157 LOC104234163 LOC104234164 LOC104234169 LOC104234175 LOC104234185 LOC104234203 LOC104234216 LOC104234227 LOC104234234 LOC104234236 LOC104234244 LOC104234248 LOC104234258 LOC104234259 LOC104234260 LOC104234266 LOC104234267 LOC104234271 LOC104234279 LOC104234289
LOC104234300 LOC104234302 LOC104234303 LOC104234310 LOC104234316 LOC104234319 LOC104234321 LOC104234322 LOC104234331 LOC104234333 LOC104234337 LOC104234342 LOC104234349 LOC104234365 LOC104234370 LOC104234371 LOC104234378 LOC104234380 LOC104234386 LOC104234387 LOC104234391 LOC104234393 LOC104234395 LOC104234398 LOC104234409
LOC104234412 LOC104234417 LOC104234428 LOC104234430 LOC104234432 LOC104234440 LOC104234445 LOC104234451 LOC104234456 LOC104234458 LOC104234465 LOC104234469 LOC104234484 LOC104234486 LOC104234490 LOC104234492 LOC104234494 LOC104234507 LOC104234521 LOC104234523 LOC104234524 LOC104234526 LOC104234532 LOC104234533 LOC104234538
LOC104234542 LOC104234544 LOC104234547 LOC104234548 LOC104234550 LOC104234565 LOC104234567 LOC104234568 LOC104234575 LOC104234580 LOC104234583 LOC104234588 LOC104234591 LOC104234598 LOC104234600 LOC104234603 LOC104234614 LOC104234618 LOC104234621 LOC104234623 LOC104234625 LOC104234626 LOC104234627 LOC104234629 LOC104234633
LOC104234639 LOC104234648 LOC104234653 LOC104234656 LOC104234663 LOC104234667 LOC104234668 LOC104234673 LOC104234679 LOC104234682 LOC104234689 LOC104234699 LOC104234713 LOC104234717 LOC104234725 LOC104234747 LOC104234757 LOC104234765 LOC104234769 LOC104234770 LOC104234777 LOC104234778 LOC104234784 LOC104234785 LOC104234788
LOC104234789 LOC104234795 LOC104234804 LOC104234818 LOC104234820 LOC104234823 LOC104234839 LOC104234842 LOC104234852 LOC104234857 LOC104234859 LOC104234865 LOC104234873 LOC104234875 LOC104234876 LOC104234883 LOC104234896 LOC104234899 LOC104234902 LOC104234903 LOC104234912 LOC104234913 LOC104234917 LOC104234920 LOC104234925
LOC104234930 LOC104234933 LOC104234938 LOC104234945 LOC104234946 LOC104234954 LOC104234960 LOC104234964 LOC104234966 LOC104234969 LOC104234973 LOC104234975 LOC104234978 LOC104234979 LOC104234985 LOC104234992 LOC104235001 LOC104235006 LOC104235009 LOC104235014 LOC104235034 LOC104235059 LOC104235066 LOC104235068 LOC104235078
LOC104235080 LOC104235090 LOC104235106 LOC104235107 LOC104235110 LOC104235111 LOC104235112 LOC104235121 LOC104235128 LOC104235129 LOC104235132 LOC104235146 LOC104235148 LOC104235149 LOC104235150 LOC104235152 LOC104235153 LOC104235159 LOC104235171 LOC104235176 LOC104235180 LOC104235191 LOC104235210 LOC104235216 LOC104235222
LOC104235241 LOC104235242 LOC104235250 LOC104235252 LOC104235253 LOC104235264 LOC104235269 LOC104235277 LOC104235280 LOC104235283 LOC104235291 LOC104235293 LOC104235295 LOC104235305 LOC104235307 LOC104235310 LOC104235311 LOC104235315 LOC104235320 LOC104235332 LOC104235333 LOC104235336 LOC104235338 LOC104235341 LOC104235344
LOC104235345 LOC104235352 LOC104235353 LOC104235356 LOC104235361 LOC104235364 LOC104235367 LOC104235377 LOC104235390 LOC104235394 LOC104235395 LOC104235402 LOC104235403 LOC104235406 LOC104235412 LOC104235415 LOC104235422 LOC104235425 LOC104235433 LOC104235435 LOC104235438 LOC104235439 LOC104235440 LOC104235445 LOC104235452
LOC104235453 LOC104235456 LOC104235465 LOC104235471 LOC104235472 LOC104235473 LOC104235474 LOC104235477 LOC104235478 LOC104235481 LOC104235486 LOC104235488 LOC104235491 LOC104235492 LOC104235496 LOC104235504 LOC104235514 LOC104235518 LOC104235519 LOC104235523 LOC104235531 LOC104235532 LOC104235535 LOC104235537 LOC104235538
LOC104235546 LOC104235547 LOC104235549 LOC104235553 LOC104235557 LOC104235572 LOC104235579 LOC104235593 LOC104235594 LOC104235601 LOC104235607 LOC104235610 LOC104235613 LOC104235618 LOC104235621 LOC104235635 LOC104235636 LOC104235638 LOC104235641 LOC104235643 LOC104235648 LOC104235654 LOC104235660 LOC104235662 LOC104235666
LOC104235671 LOC104235675 LOC104235678 LOC104235679 LOC104235681 LOC104235683 LOC104235688 LOC104235692 LOC104235693 LOC104235694 LOC104235696 LOC104235718 LOC104235720 LOC104235722 LOC104235731 LOC104235738 LOC104235747 LOC104235751 LOC104235753 LOC104235773 LOC104235778 LOC104235782 LOC104235783 LOC104235784 LOC104235795
LOC104235802 LOC104235804 LOC104235807 LOC104235809 LOC104235810 LOC104235816 LOC104235818 LOC104235825 LOC104235828 LOC104235831 LOC104235843 LOC104235846 LOC104235851 LOC104235860 LOC104235861 LOC104235862 LOC104235876 LOC104235884 LOC104235888 LOC104235890 LOC104235894 LOC104235900 LOC104235901 LOC104235903 LOC104235907
LOC104235914 LOC104235916 LOC104235918 LOC104235920 LOC104235927 LOC104235934 LOC104235935 LOC104235937 LOC104235938 LOC104235941 LOC104235947 LOC104235967 LOC104235969 LOC104235976 LOC104235978 LOC104235982 LOC104235983 LOC104235987 LOC104235989 LOC104235991 LOC104235993 LOC104236003 LOC104236020 LOC104236026 LOC104236028
LOC104236032 LOC104236036 LOC104236037 LOC104236039 LOC104236042 LOC104236043 LOC104236044 LOC104236050 LOC104236051 LOC104236058 LOC104236063 LOC104236066 LOC104236071 LOC104236097 LOC104236099 LOC104236100 LOC104236101 LOC104236107 LOC104236113 LOC104236115 LOC104236116 LOC104236134 LOC104236140 LOC104236143 LOC104236145
LOC104236146 LOC104236158 LOC104236161 LOC104236165 LOC104236169 LOC104236182 LOC104236185 LOC104236190 LOC104236200 LOC104236205 LOC104236221 LOC104236228 LOC104236235 LOC104236237 LOC104236242 LOC104236246 LOC104236247 LOC104236258 LOC104236259 LOC104236262 LOC104236265 LOC104236268 LOC104236273 LOC104236274 LOC104236280
LOC104236281 LOC104236285 LOC104236293 LOC104236297 LOC104236299 LOC104236301 LOC104236307 LOC104236308 LOC104236309 LOC104236321 LOC104236324 LOC104236330 LOC104236337 LOC104236339 LOC104236342 LOC104236345 LOC104236350 LOC104236354 LOC104236355 LOC104236359 LOC104236364 LOC104236381 LOC104236383 LOC104236384 LOC104236385
LOC104236396 LOC104236402 LOC104236403 LOC104236429 LOC104236431 LOC104236438 LOC104236439 LOC104236452 LOC104236456 LOC104236459 LOC104236462 LOC104236471 LOC104236475 LOC104236476 LOC104236489 LOC104236492 LOC104236503 LOC104236507 LOC104236508 LOC104236512 LOC104236513 LOC104236515 LOC104236516 LOC104236518 LOC104236521
LOC104236523 LOC104236528 LOC104236529 LOC104236532 LOC104236534 LOC104236540 LOC104236542 LOC104236557 LOC104236563 LOC104236571 LOC104236572 LOC104236592 LOC104236603 LOC104236610 LOC104236611 LOC104236613 LOC104236614 LOC104236615 LOC104236616 LOC104236617 LOC104236627 LOC104236631 LOC104236633 LOC104236639 LOC104236641
LOC104236643 LOC104236649 LOC104236666 LOC104236670 LOC104236677 LOC104236685 LOC104236691 LOC104236692 LOC104236696 LOC104236701 LOC104236711 LOC104236713 LOC104236717 LOC104236719 LOC104236721 LOC104236730 LOC104236735 LOC104236736 LOC104236743 LOC104236747 LOC104236750 LOC104236753 LOC104236756 LOC104236762 LOC104236767
LOC104236770 LOC104236774 LOC104236780 LOC104236789 LOC104236795 LOC104236796 LOC104236801 LOC104236803 LOC104236804 LOC104236811 LOC104236816 LOC104236818 LOC104236823 LOC104236828 LOC104236837 LOC104236847 LOC104236850 LOC104236860 LOC104236868 LOC104236870 LOC104236875 LOC104236885 LOC104236886 LOC104236889 LOC104236893
LOC104236894 LOC104236907 LOC104236908 LOC104236912 LOC104236914 LOC104236915 LOC104236916 LOC104236926 LOC104236928 LOC104236936 LOC104236938 LOC104236945 LOC104236951 LOC104236961 LOC104236969 LOC104236970 LOC104236977 LOC104237002 LOC104237006 LOC104237008 LOC104237012 LOC104237013 LOC104237015 LOC104237021 LOC104237029
LOC104237033 LOC104237045 LOC104237052 LOC104237057 LOC104237064 LOC104237067 LOC104237073 LOC104237075 LOC104237076 LOC104237080 LOC104237081 LOC104237087 LOC104237088 LOC104237094 LOC104237099 LOC104237102 LOC104237111 LOC104237112 LOC104237114 LOC104237115 LOC104237122 LOC104237123 LOC104237143 LOC104237149 LOC104237152
LOC104237155 LOC104237159 LOC104237162 LOC104237163 LOC104237172 LOC104237173 LOC104237183 LOC104237191 LOC104237201 LOC104237209 LOC104237210 LOC104237215 LOC104237217 LOC104237223 LOC104237224 LOC104237225 LOC104237228 LOC104237230 LOC104237231 LOC104237232 LOC104237238 LOC104237240 LOC104237243 LOC104237244 LOC104237251
LOC104237254 LOC104237260 LOC104237268 LOC104237269 LOC104237274 LOC104237283 LOC104237294 LOC104237296 LOC104237299 LOC104237309 LOC104237313 LOC104237317 LOC104237322 LOC104237337 LOC104237339 LOC104237348 LOC104237352 LOC104237365 LOC104237366 LOC104237367 LOC104237372 LOC104237374 LOC104237381 LOC104237386 LOC104237392
LOC104237393 LOC104237400 LOC104237401 LOC104237407 LOC104237410 LOC104237412 LOC104237422 LOC104237423 LOC104237424 LOC104237425 LOC104237426 LOC104237427 LOC104237428 LOC104237430 LOC104237431 LOC104237435 LOC104237441 LOC104237444 LOC104237445 LOC104237448 LOC104237450 LOC104237485 LOC104237489 LOC104237491 LOC104237496
LOC104237498 LOC104237512 LOC104237515 LOC104237523 LOC104237524 LOC104237531 LOC104237532 LOC104237533 LOC104237538 LOC104237558 LOC104237562 LOC104237572 LOC104237575 LOC104237577 LOC104237589 LOC104237605 LOC104237624 LOC104237630 LOC104237631 LOC104237633 LOC104237638 LOC104237640 LOC104237650 LOC104237653 LOC104237655
LOC104237656 LOC104237658 LOC104237661 LOC104237665 LOC104237690 LOC104237697 LOC104237706 LOC104237714 LOC104237715 LOC104237720 LOC104237722 LOC104237723 LOC104237732 LOC104237736 LOC104237737 LOC104237741 LOC104237742 LOC104237746 LOC104237752 LOC104237756 LOC104237760 LOC104237761 LOC104237762 LOC104237763 LOC104237766
LOC104237768 LOC104237772 LOC104237776 LOC104237777 LOC104237779 LOC104237780 LOC104237781 LOC104237785 LOC104237792 LOC104237795 LOC104237799 LOC104237805 LOC104237807 LOC104237809 LOC104237814 LOC104237819 LOC104237825 LOC104237830 LOC104237832 LOC104237838 LOC104237839 LOC104237844 LOC104237845 LOC104237846 LOC104237848
LOC104237859 LOC104237860 LOC104237875 LOC104237878 LOC104237879 LOC104237880 LOC104237885 LOC104237889 LOC104237900 LOC104237915 LOC104237924 LOC104237929 LOC104237938 LOC104237939 LOC104237940 LOC104237946 LOC104237947 LOC104237953 LOC104237967 LOC104237979 LOC104237981 LOC104237986 LOC104237989 LOC104237992 LOC104238002
LOC104238004 LOC104238020 LOC104238030 LOC104238035 LOC104238037 LOC104238038 LOC104238044 LOC104238049 LOC104238052 LOC104238059 LOC104238060 LOC104238065 LOC104238074 LOC104238077 LOC104238078 LOC104238100 LOC104238102 LOC104238109 LOC104238117 LOC104238137 LOC104238141 LOC104238145 LOC104238151 LOC104238157 LOC104238159
LOC104238161 LOC104238166 LOC104238170 LOC104238171 LOC104238178 LOC104238190 LOC104238197 LOC104238203 LOC104238209 LOC104238211 LOC104238217 LOC104238222 LOC104238223 LOC104238225 LOC104238227 LOC104238240 LOC104238248 LOC104238251 LOC104238254 LOC104238260 LOC104238263 LOC104238264 LOC104238267 LOC104238269 LOC104238271
LOC104238274 LOC104238280 LOC104238282 LOC104238284 LOC104238292 LOC104238293 LOC104238295 LOC104238296 LOC104238302 LOC104238304 LOC104238305 LOC104238306 LOC104238309 LOC104238311 LOC104238314 LOC104238317 LOC104238322 LOC104238327 LOC104238328 LOC104238329 LOC104238336 LOC104238339 LOC104238340 LOC104238343 LOC104238365
LOC104238366 LOC104238382 LOC104238386 LOC104238387 LOC104238389 LOC104238390 LOC104238400 LOC104238401 LOC104238407 LOC104238408 LOC104238430 LOC104238434 LOC104238435 LOC104238445 LOC104238446 LOC104238448 LOC104238450 LOC104238455 LOC104238457 LOC104238459 LOC104238462 LOC104238467 LOC104238469 LOC104238476 LOC104238479
LOC104238507 LOC104238510 LOC104238513 LOC104238516 LOC104238517 LOC104238522 LOC104238526 LOC104238538 LOC104238542 LOC104238543 LOC104238551 LOC104238557 LOC104238570 LOC104238573 LOC104238574 LOC104238578 LOC104238581 LOC104238582 LOC104238584 LOC104238585 LOC104238599 LOC104238609 LOC104238610 LOC104238614 LOC104238616
LOC104238617 LOC104238622 LOC104238625 LOC104238628 LOC104238630 LOC104238632 LOC104238643 LOC104238646 LOC104238662 LOC104238668 LOC104238669 LOC104238672 LOC104238673 LOC104238674 LOC104238675 LOC104238678 LOC104238690 LOC104238691 LOC104238693 LOC104238695 LOC104238700 LOC104238701 LOC104238708 LOC104238712 LOC104238713
LOC104238715 LOC104238721 LOC104238726 LOC104238727 LOC104238731 LOC104238739 LOC104238748 LOC104238758 LOC104238761 LOC104238765 LOC104238773 LOC104238779 LOC104238789 LOC104238799 LOC104238810 LOC104238816 LOC104238818 LOC104238835 LOC104238843 LOC104238844 LOC104238852 LOC104238856 LOC104238862 LOC104238867 LOC104238869
LOC104238881 LOC104238882 LOC104238883 LOC104238891 LOC104238894 LOC104238899 LOC104238901 LOC104238906 LOC104238924 LOC104238941 LOC104238942 LOC104238943 LOC104238944 LOC104238946 LOC104238950 LOC104238956 LOC104238957 LOC104238958 LOC104238960 LOC104238964 LOC104238971 LOC104238973 LOC104238975 LOC104238980 LOC104238982
LOC104238998 LOC104238999 LOC104239004 LOC104239009 LOC104239014 LOC104239017 LOC104239024 LOC104239027 LOC104239035 LOC104239038 LOC104239048 LOC104239051 LOC104239055 LOC104239056 LOC104239070 LOC104239076 LOC104239079 LOC104239081 LOC104239082 LOC104239086 LOC104239089 LOC104239095 LOC104239096 LOC104239100 LOC104239105
LOC104239111 LOC104239121 LOC104239123 LOC104239132 LOC104239142 LOC104239144 LOC104239145 LOC104239147 LOC104239149 LOC104239155 LOC104239163 LOC104239170 LOC104239178 LOC104239181 LOC104239186 LOC104239187 LOC104239188 LOC104239189 LOC104239199 LOC104239200 LOC104239202 LOC104239205 LOC104239207 LOC104239211 LOC104239220
LOC104239222 LOC104239223 LOC104239227 LOC104239234 LOC104239237 LOC104239240 LOC104239244 LOC104239251 LOC104239264 LOC104239269 LOC104239273 LOC104239274 LOC104239275 LOC104239282 LOC104239288 LOC104239291 LOC104239297 LOC104239298 LOC104239300 LOC104239301 LOC104239302 LOC104239304 LOC104239307 LOC104239316 LOC104239318
LOC104239320 LOC104239328 LOC104239330 LOC104239331 LOC104239332 LOC104239340 LOC104239343 LOC104239346 LOC104239347 LOC104239348 LOC104239351 LOC104239358 LOC104239362 LOC104239370 LOC104239373 LOC104239374 LOC104239376 LOC104239381 LOC104239394 LOC104239404 LOC104239406 LOC104239408 LOC104239415 LOC104239417 LOC104239425
LOC104239427 LOC104239431 LOC104239433 LOC104239436 LOC104239438 LOC104239442 LOC104239443 LOC104239453 LOC104239459 LOC104239460 LOC104239461 LOC104239466 LOC104239468 LOC104239471 LOC104239475 LOC104239491 LOC104239498 LOC104239499 LOC104239507 LOC104239512 LOC104239513 LOC104239520 LOC104239523 LOC104239531 LOC104239548
LOC104239552 LOC104239558 LOC104239560 LOC104239563 LOC104239564 LOC104239569 LOC104239571 LOC104239572 LOC104239579 LOC104239581 LOC104239588 LOC104239592 LOC104239593 LOC104239595 LOC104239598 LOC104239599 LOC104239602 LOC104239618 LOC104239620 LOC104239624 LOC104239625 LOC104239626 LOC104239636 LOC104239647 LOC104239658
LOC104239660 LOC104239666 LOC104239675 LOC104239678 LOC104239682 LOC104239685 LOC104239686 LOC104239687 LOC104239688 LOC104239696 LOC104239698 LOC104239702 LOC104239703 LOC104239709 LOC104239716 LOC104239720 LOC104239722 LOC104239730 LOC104239731 LOC104239746 LOC104239747 LOC104239757 LOC104239762 LOC104239766 LOC104239770
LOC104239776 LOC104239777 LOC104239780 LOC104239782 LOC104239785 LOC104239790 LOC104239799 LOC104239800 LOC104239802 LOC104239815 LOC104239818 LOC104239819 LOC104239828 LOC104239835 LOC104239840 LOC104239844 LOC104239847 LOC104239850 LOC104239852 LOC104239859 LOC104239867 LOC104239869 LOC104239872 LOC104239890 LOC104239898
LOC104239901 LOC104239902 LOC104239904 LOC104239915 LOC104239919 LOC104239925 LOC104239926 LOC104239927 LOC104239930 LOC104239934 LOC104239940 LOC104239943 LOC104239944 LOC104239947 LOC104239950 LOC104239971 LOC104239975 LOC104239989 LOC104239993 LOC104239997 LOC104239998 LOC104240006 LOC104240007 LOC104240008 LOC104240009
LOC104240010 LOC104240021 LOC104240029 LOC104240030 LOC104240040 LOC104240041 LOC104240053 LOC104240060 LOC104240069 LOC104240070 LOC104240071 LOC104240072 LOC104240084 LOC104240086 LOC104240089 LOC104240090 LOC104240091 LOC104240097 LOC104240103 LOC104240108 LOC104240109 LOC104240110 LOC104240111 LOC104240114 LOC104240115
LOC104240117 LOC104240126 LOC104240127 LOC104240128 LOC104240136 LOC104240137 LOC104240142 LOC104240152 LOC104240170 LOC104240172 LOC104240188 LOC104240204 LOC104240207 LOC104240209 LOC104240211 LOC104240216 LOC104240219 LOC104240227 LOC104240228 LOC104240237 LOC104240248 LOC104240251 LOC104240252 LOC104240256 LOC104240267
LOC104240269 LOC104240282 LOC104240283 LOC104240293 LOC104240294 LOC104240295 LOC104240298 LOC104240314 LOC104240317 LOC104240322 LOC104240327 LOC104240328 LOC104240333 LOC104240337 LOC104240339 LOC104240350 LOC104240356 LOC104240366 LOC104240367 LOC104240371 LOC104240391 LOC104240402 LOC104240407 LOC104240424 LOC104240427

Regulon: LOC104214892 targets
